Protoporphyrin-IX biosynthesis in Basidiobolus meristosporus CBS 931.73

Class: Porphyrin-containing compound metabolism. Proteins placed by automatic annotation (unreviewed entries).

Sub-pathway: 5-aminolevulinate from glycine
Step 1 of 1: 5-aminolevulinate synthase (EC 2.3.1.37). Genes: K493DRAFT_319884 (A0A1Y1XJK9), K493DRAFT_314563 (A0A1Y1YF46)
  succinyl-CoA + glycine + H(+) = 5-aminolevulinate + CO2 + CoA [RHEA:12921]

Sub-pathway: coproporphyrinogen-III from 5-aminolevulinate
Step 1 of 4: porphobilinogen synthase (EC 4.2.1.24). Genes: K493DRAFT_262482 (A0A1Y1Y5V8)
  2 5-aminolevulinate = porphobilinogen + 2 H2O + H(+) [RHEA:24064]
Step 4 of 4: uroporphyrinogen decarboxylase (EC 4.1.1.37). Genes: K493DRAFT_240919 (A0A1Y1X9H8)
  uroporphyrinogen III + 4 H(+) = coproporphyrinogen III + 4 CO2 [RHEA:19865]
Step 4 of 4: uroporphyrinogen decarboxylase (EC 4.1.1.37). Genes: K493DRAFT_313037 (A0A1Y1YPA1)
  uroporphyrinogen III + 4 H(+) = coproporphyrinogen III + 4 CO2 [RHEA:19865]
  uroporphyrinogen I + 4 H(+) = coproporphyrinogen I + 4 CO2 [RHEA:31239]

Sub-pathway: protoporphyrinogen-IX from coproporphyrinogen-III (AdoMet route)
Step 1 of 1: coproporphyrinogen dehydrogenase (EC 1.3.98.3). Genes: K493DRAFT_309314 (A0A1Y1WA46)
  coproporphyrinogen III + 2 S-adenosyl-L-methionine = protoporphyrinogen IX + 2 5'-deoxyadenosine + 2 L-methionine + 2 CO2 [RHEA:15425]

Sub-pathway: protoporphyrin-IX from protoporphyrinogen-IX
Step 1 of 1: protoporphyrinogen oxidase (EC 1.3.3.4). Genes: K493DRAFT_283977 (A0A1Y1Y8A3)
  protoporphyrinogen IX + 3 O2 = protoporphyrin IX + 3 H2O2 [RHEA:25576]

Not placed at a step:
Other members. Genes: K493DRAFT_265990 (A0A1Y1XX07), K493DRAFT_286016 (A0A1Y1Y2J2), K493DRAFT_338497 (A0A1Y1Y4U6), K493DRAFT_335423 (A0A1Y1YQH9)
